Type II secretion/Type IV pili in Ketobacter alkanivorans GI5

Genome GCF_002863865.1 (Gammaproteobacteria); 23 of 27 orthologous groups present.

- FimT, Type IV pilus assembly protein FimT or FimU (COG4970): Kalk_RS05735 (WP_267892440.1, 170 aa), Kalk_RS05800 (WP_158643330.1, 181 aa)
- GspC, Type II secretion system/type IV pili GspC/PulC/PilP protein, contains PDZ domain (COG3031): Kalk_RS06180 (WP_158643339.1, 320 aa)
- GspD, Type II/type III secretion systems/type IV pilus secretin GspD/PulD/PilQ/YscC/InvG/EscC/HrcC,GspD/ SctC family (COG1450): Kalk_RS06175 (WP_158643338.1, 688 aa), Kalk_RS08395 (WP_101893802.1, 576 aa), Kalk_RS18855 (WP_101895728.1, 516 aa), Kalk_RS21030 (WP_101896124.1, 265 aa)
- GspE, Type II secretion system/type IV pilus assembly ATPase GspE/PulE/PilB (COG2804): Kalk_RS00305 (WP_101892321.1, 505 aa), Kalk_RS05340 (WP_158643319.1, 588 aa), Kalk_RS08390 (WP_101893801.1, 570 aa), Kalk_RS13870 (WP_101896329.1, 587 aa), Kalk_RS17530 (WP_101895484.1, 565 aa), Kalk_RS18875 (WP_101895732.1, 588 aa)
- GspF, Type II secretion system/type IV pilus membrane platform protein GspF/PulF/PilC (COG1459): Kalk_RS00310 (WP_101892322.1, 406 aa), Kalk_RS08385 (WP_101893800.1, 406 aa), Kalk_RS17525 (WP_101895483.1, 418 aa), Kalk_RS18885 (WP_101895734.1, 389 aa)
- GspL, Type II secretion system/type IV pilus alignment protein GspL/PulL/PilM (COG4972): Kalk_RS08415 (WP_101893806.1, 319 aa), Kalk_RS15660 (WP_101895142.1, 354 aa)
- GspM, Type II secretion system/type IV pilus alignment protein GspM/PulM/PilN (COG3166): Kalk_RS15665 (WP_101895143.1, 185 aa)
- GspN, Type II secretion system protein GspN/PulN (COG6001): Kalk_RS06185 (WP_101893371.1, 249 aa)
- GspO, Type II secretion system/type IV prepilin peptidase GspO/PulO/PilD (COG1989): Kalk_RS17520 (WP_101895482.1, 302 aa)
- GspO, Type II secretion system/type IV prepilin peptidase GspO/PulO/PilD (COG2165): Kalk_RS00315 (WP_101892323.1, 146 aa), Kalk_RS00320 (WP_101892324.1, 235 aa), Kalk_RS00325 (WP_158643236.1, 137 aa), Kalk_RS05275 (WP_101893209.1, 125 aa), Kalk_RS08365 (WP_101893796.1, 168 aa), Kalk_RS08370 (WP_101893797.1, 162 aa), Kalk_RS08380 (WP_199768033.1, 182 aa), Kalk_RS18880 (WP_158643589.1, 175 aa), Kalk_RS18890 (WP_101895735.1, 173 aa), Kalk_RS18895 (WP_101895736.1, 274 aa)
- ComE, Type II secretion system/DNA uptake membrane channel ComE/HofQ (COG4796): Kalk_RS15680 (WP_101895146.1, 692 aa)
- PulJ, Type II secretion system protein PulJ/XcpW (COG4795): Kalk_RS00330 (WP_101892326.1, 246 aa), Kalk_RS08360 (WP_158643381.1, 289 aa)
- PilO, Type II secretion system/type IV pilus alignment protein PilO (COG3167): Kalk_RS15670 (WP_101895144.1, 197 aa)
- FimV, Type IV pilus assembly protein FimV (COG3170): Kalk_RS01630 (WP_101892548.1, 1045 aa), Kalk_RS09935 (WP_101894100.1, 595 aa)
- PilA, Type IV pilus major pilin PilA (COG4969): Kalk_RS17535 (WP_101895485.1, 159 aa), Kalk_RS17540 (WP_101896382.1, 157 aa), Kalk_RS21515 (WP_267892442.1, 123 aa)
- PilE, Type IV pilus minor pilin/pseudopilin PilE (COG4968): Kalk_RS05770 (WP_233716872.1, 112 aa)
- PilF, Type IV pilus assembly pilotin PilF, contains TPR repeats (COG3063): Kalk_RS00230 (WP_101892306.1, 873 aa), Kalk_RS05460 (WP_158643321.1, 255 aa), Kalk_RS17065 (WP_101895401.1, 577 aa), Kalk_RS19370 (WP_101895824.1, 748 aa)
- PilJ, PilJ domain of type IV pilus chemoreceptor PilJ (COG6004): Kalk_RS07425 (WP_101893587.1, 273 aa), Kalk_RS12995 (WP_101894658.1, 688 aa)
- PilT, Type IV pilus retraction ATPase PilT/PilU (COG2805): Kalk_RS12930 (WP_101894645.1, 345 aa)
- PilV, Type IV pilus minor pilin/pseudopilin PilV (COG4967): Kalk_RS05760 (WP_158643327.1, 183 aa), Kalk_RS05795 (WP_158643329.1, 161 aa)
- PilW, Type IV pilus minor pilin/pseudopilin PilW (COG4966): Kalk_RS05755 (WP_101893293.1, 279 aa), Kalk_RS05790 (WP_101893300.1, 358 aa)
- PilX, Type IV pilus assembly protein PilX (COG4726): Kalk_RS05785 (WP_101893299.1, 192 aa)
- PilY1, Type IV pilus tip-associated adhesin PilY1 (COG3419): Kalk_RS05745 (WP_101893291.1, 1161 aa), Kalk_RS05775 (WP_101893297.1, 1770 aa)
Not found in this genome: EpsS (COG6003), GspS (COG6002), PilX2 (COG6006), PilY2 (COG6005)
